beta-Alanine metabolism in Halomicrobium mukohataei DSM 12286
Subsystem of KBase model GCF_000023965.1, a genome-scale metabolic model of Halomicrobium mukohataei DSM 12286. It holds 4 reactions and 4 genes.
The model file names no subsystems; reactions are grouped by the subsystem or pathway that their identifiers have in BiGG, VMH, KEGG or MetaCyc, so a group may be only a fragment of its pathway.

1. 3-Hydroxypropionyl-CoA hydro-lyase (rxn02181_c0), EC 4.2.1.116, 4.2.1.17
   3-Hydroxypropanoyl-CoA <=> H2O + Acrylyl-CoA  (cytosol)
   Genes: HMUK_RS12270 and HMUK_RS05530 and HMUK_RS11505

2. L-aspartate 1-carboxy-lyase (beta-alanine-forming) (rxn00346_c0), EC 4.1.1.11, 4.1.1.15
   L-Aspartate + H+ => CO2 + beta-Alanine  (cytosol)

3. 3-aminopropanal:NAD+ oxidoreductase (rxn00653_c0), EC 1.2.1.-, 1.2.1.19, 1.2.1.3
   NADH + 2 H+ + beta-Alanine <=> H2O + NAD + 3-Aminopropanal  (cytosol)
   Genes: HMUK_RS06320

4. (R)-Pantoate:beta-alanine ligase (AMP-forming) (rxn01791_c0), EC 6.3.2.1
   ATP + beta-Alanine + Pantoate => PPi + AMP + 2 H+ + PAN  (cytosol)